One subsystem of EMBL GEMs Sporolactobacillus nakayamae ATCC 700379, a genome-scale metabolic model of Sporolactobacillus nakayamae ATCC 700379: 5 reactions and 7 genes.
The model file names no subsystems; reactions are grouped by the subsystem or pathway that their identifiers have in BiGG, VMH, KEGG or MetaCyc, so a group may be only a fragment of its pathway.

1. Acetyl CoA C acyltransferase  decanoyl CoA, EC 2.3.1.16
   Acetyl-CoA + Decanoyl CoA <-> 3-Oxododecanoyl-CoA + CoA  (cytosol)
   Genes: WP_093674742.1

2. Acetyl CoA C acyltransferase  dodecanoyl CoA
   Acetyl-CoA + Dodecanoyl CoA n C120CoA <-> 3-Oxotetradecanoyl-CoA + CoA  (cytosol)
   Genes: WP_093674742.1

3. Acyl CoA dehydrogenase  decanoyl CoA, EC 1.1.1, 1.3.99.3
   NAD+ + Decanoyl CoA <-> Trans-Dec-2-enoyl-CoA + H+ + NADH  (cytosol)

4. Acyl CoA dehydrogenase  dodecanoyl CoA
   NAD+ + Dodecanoyl CoA n C120CoA <-> H+ + NADH + Trans Dodec 2 enoyl CoA  (cytosol)

5. B-ketoacyl synthetase (n-C14:0), EC 2.3.1.41
   Acetyl-CoA + 17 H+ + 6 Malonyl-CoA + 12 NADPH -> 6 CO2 + 7 CoA + 5 H2O + 12 NADP+ + Tetradecanoate (n-C14:0)  (cytosol)
   Genes: WP_093669610.1 and WP_093669612.1 and WP_093672330.1 and WP_093673275.1 and WP_093673356.1 and WP_093674208.1

Subsystem: Lipids